Protein modification > phosphorylation > TKL protein kinase superfamily > RLCK-VIII receptor-like protein kinase families
Vaccinium macrocarpon, MapMan bin assignment (PLAZA 5.0)

Identifier: 18.4.1.38
Parent bin: Protein modification > phosphorylation > TKL protein kinase superfamily
Child terms with annotated genes: Protein modification > phosphorylation > TKL protein kinase superfamily > RLCK-VIII receptor-like protein kinase families > receptor-like protein kinase (RLCK-VIII) (5); Protein modification > phosphorylation > TKL protein kinase superfamily > RLCK-VIII receptor-like protein kinase families > receptor-like protein kinase (RLCK-VIII-sis) (1)

Protein modification > phosphorylation > TKL protein kinase superfamily > RLCK-VIII receptor-like protein kinase families > receptor-like protein kinase (RLCK-VIII) (5):
- vmacro00591
- vmacro02365
- vmacro08006
- vmacro15639
- vmacro22111

Protein modification > phosphorylation > TKL protein kinase superfamily > RLCK-VIII receptor-like protein kinase families > receptor-like protein kinase (RLCK-VIII-sis) (1):
- vmacro03212
